# Oxidative phosphorylation - Paracoccus jeotgali
KEGG pathway paru00190
Organism: Paracoccus jeotgali (Prokaryotes > Bacteria > Alphaproteobacteria > Paracoccus)
Projected from a reference pathway through KEGG orthologs, so not all of it need apply to this organism.
Class: Metabolism > Energy metabolism

Reactions
* Succinate + Quinone => Fumarate + Hydroquinone. Quinone + Succinate <=> Hydroquinone + Fumarate (R02164, EC 1.3.5.1). Catalysed by succinate dehydrogenase flavoprotein subunit: CYR75_02995; succinate dehydrogenase iron-sulfur subunit: CYR75_03010; succinate dehydrogenase cytochrome b subunit: sdhC (CYR75_02985); succinate dehydrogenase membrane anchor subunit: CYR75_02990.
* Ubiquinone + NADH + H+ => Ubiquinol + NAD+. Ubiquinone + NADH + H+ + 4 H+ <=> Ubiquinol + NAD+ + 4 H+ (R11945, EC 7.1.1.2). Catalysed by NADH-quinone oxidoreductase subunit A: CYR75_05495, CYR75_01795; NADH-quinone oxidoreductase subunit B: CYR75_01800; NADH-quinone oxidoreductase subunit C: CYR75_01805; NADH-quinone oxidoreductase subunit D: CYR75_01810; NADH-quinone oxidoreductase subunit E: CYR75_01815; NADH-quinone oxidoreductase subunit F: CYR75_01830; NADH-quinone oxidoreductase subunit G: CYR75_01840; NADH-quinone oxidoreductase subunit H: CYR75_05505, CYR75_01850; NADH-quinone oxidoreductase subunit I: CYR75_01855; NADH-quinone oxidoreductase subunit J: CYR75_01865, CYR75_05510; NADH-quinone oxidoreductase subunit K: CYR75_01870; NADH-quinone oxidoreductase subunit L: CYR75_01875, CYR75_05520; NADH-quinone oxidoreductase subunit M: CYR75_05525, CYR75_01880; NADH-quinone oxidoreductase subunit N: CYR75_05530, CYR75_01885; NAD(P)H-quinone oxidoreductase subunit 4L: CYR75_05515.

Other genes on the map
* petA (CYR75_09660): ubiquinol-cytochrome c reductase iron-sulfur subunit [K00411; EC 7.1.1.8]
* CYR75_09655: cytochrome b [K00412]
* CYR75_09650: cytochrome C [K00413]
* CYR75_01690: protoheme IX farnesyltransferase [K02257; EC 2.5.1.141]
* cyoD (CYR75_10145): cytochrome o ubiquinol oxidase subunit IV [K02300]
* CYR75_12725: oxidase [K02277; EC 7.1.1.9]
* CYR75_01705: cytochrome c oxidase subunit 3 [K02276; EC 7.1.1.9]
* CYR75_12730: hypothetical protein [K02276; EC 7.1.1.9]
* ctaD (CYR75_12735): cytochrome c oxidase subunit I [K02274; EC 7.1.1.9]
* ctaD (CYR75_09420): cytochrome c oxidase subunit I [K02274; EC 7.1.1.9]
* coxB (CYR75_01685): cytochrome c oxidase subunit II [K02275; EC 7.1.1.9]
* coxB (CYR75_12740): cytochrome c oxidase subunit II [K02275; EC 7.1.1.9]
* CYR75_01700: cytochrome c oxidase assembly protein [K02258]
* CYR75_03830: heme A synthase [K02259; EC 1.17.99.9]
* ccoN (CYR75_06980): cytochrome-c oxidase, cbb3-type subunit I [K00404; EC 7.1.1.9]
* ccoO (CYR75_06975): cytochrome-c oxidase, cbb3-type subunit II [K00405]
* CYR75_06970: CcoQ/FixQ family Cbb3-type cytochrome c oxidase assembly chaperone [K00407]
* ccoP (CYR75_06965): cytochrome-c oxidase, cbb3-type subunit III [K00406]
* cyoC (CYR75_10140): cytochrome o ubiquinol oxidase subunit III [K02299]
* cyoB (CYR75_10135): cytochrome o ubiquinol oxidase subunit I [K02298; EC 7.1.1.3]
* cyoA (CYR75_10130): ubiquinol oxidase subunit II [K02297; EC 7.1.1.3]
* CYR75_06855: cytochrome c family protein [K08738]
* CYR75_09415: cytochrome C [K08738]
* CYR75_07050: F0F1 ATP synthase subunit alpha [K02111; EC 7.1.2.2, 7.2.2.1]
* atpD (CYR75_07040): F0F1 ATP synthase subunit beta [K02112; EC 7.1.2.2, 7.2.2.1]
* CYR75_07045: F0F1 ATP synthase subunit gamma [K02115]
* CYR75_07055: F0F1 ATP synthase subunit delta [K02113]
* atpC (CYR75_07035): ATP synthase F1 subunit epsilon [K02114]
* CYR75_03025: F0F1 ATP synthase subunit A [K02108]
* CYR75_03035: F0F1 ATP synthase subunit B' [K02109]
* CYR75_03040: ATP F0F1 synthase subunit B [K02109]
* atpE (CYR75_03030): ATP synthase F0 subunit C [K02110]
* CYR75_02275: manganese-dependent inorganic pyrophosphatase [K15986; EC 3.6.1.1]
* CYR75_02250: RNA degradosome polyphosphate kinase [K00937; EC 2.7.4.1]
* ppk2 (CYR75_14985): polyphosphate kinase 2 [K22468; EC 2.7.4.34]

Modules complete in this genome
* Cytochrome c oxidase, cbb3-type (M00156)
* NADH:quinone oxidoreductase, prokaryotes (M00144)
* Succinate dehydrogenase, prokaryotes (M00149)
* Cytochrome bc1 complex respiratory unit (M00151)
* Cytochrome c oxidase, prokaryotes (M00155)
* Cytochrome o ubiquinol oxidase (M00417)
* F-type ATPase, prokaryotes and chloroplasts (M00157)
